MapMan bin: Cell cycle organisation > cell cycle control > regulation > MuvB/DREAM regulatory complexes
Species: Davidia involucrata
Database: MapMan bin assignment (PLAZA 5.0)
Identifier: 13.1.2.1
Parent bin: Cell cycle organisation > cell cycle control > regulation
Child terms with annotated genes: Cell cycle organisation > cell cycle control > regulation > MuvB/DREAM regulatory complexes > component ALY (4); Cell cycle organisation > cell cycle control > regulation > MuvB/DREAM regulatory complexes > component LIN52-like (3); Cell cycle organisation > cell cycle control > regulation > MuvB/DREAM regulatory complexes > component TCX5/6 (4); Cell cycle organisation > cell cycle control > regulation > MuvB/DREAM regulatory complexes > E2F-DP dimer (8)

Cell cycle organisation > cell cycle control > regulation > MuvB/DREAM regulatory complexes > component ALY (4):
Dinv30775, Dinv38307, Dinv40302, Dinv44401

Cell cycle organisation > cell cycle control > regulation > MuvB/DREAM regulatory complexes > component LIN52-like (3):
- Dinv41880
- Dinv14164
- Dinv31951

Cell cycle organisation > cell cycle control > regulation > MuvB/DREAM regulatory complexes > component TCX5/6 (4):
Dinv38017 Dinv14241 Dinv41623 Dinv36655

Cell cycle organisation > cell cycle control > regulation > MuvB/DREAM regulatory complexes > E2F-DP dimer (8):
- Dinv03343
- Dinv08129
- Dinv12323
- Dinv17084
- Dinv29099
- Dinv29101
- Dinv31746
- Dinv31835
